Pentose phosphate pathway in Marinomonas communis

Class: Carbohydrate degradation. Proteins placed by automatic annotation (unreviewed entries).

Sub-pathway: D-ribose 5-phosphate from D-ribulose 5-phosphate (non-oxidative stage)
Step 1 of 1: ribose-5-phosphate isomerase (EC 5.3.1.6). Genes: rpiA (C8D85_1368, A0A4R6X9T3)
  aldehydo-D-ribose 5-phosphate = D-ribulose 5-phosphate [RHEA:14657]

Sub-pathway: D-glyceraldehyde 3-phosphate and beta-D-fructose 6-phosphate from D-ribose 5-phosphate and D-xylulose 5-phosphate (non-oxidative stage)
Step 2 of 3: transaldolase (EC 2.2.1.2). Genes: tal (C8D85_0342, A0A4R6XBI4)
  D-sedoheptulose 7-phosphate + D-glyceraldehyde 3-phosphate = D-erythrose 4-phosphate + beta-D-fructose 6-phosphate [RHEA:17053]

Sub-pathway: D-ribulose 5-phosphate from D-glucose 6-phosphate (oxidative stage)
Step 1 of 3: glucose-6-phosphate dehydrogenase (NADP(+)) (EC 1.1.1.49); glucose-6-phosphate dehydrogenase [NAD(P)(+)] (EC 1.1.1.363). Genes: zwf (C8D85_2626, A0A4V3DG06)
  D-glucose 6-phosphate + NADP(+) = 6-phospho-D-glucono-1,5-lactone + NADPH + H(+) [RHEA:15841]
Step 3 of 3: phosphogluconate dehydrogenase (NADP(+)-dependent, decarboxylating) (EC 1.1.1.44). Genes: C8D85_2147 (A0A4R6X705)
  6-phospho-D-gluconate + NADP(+) = D-ribulose 5-phosphate + CO2 + NADPH [RHEA:10116]
